Carbon fixation in photosynthetic organisms - Mycoplasma phocae
KEGG pathway mpho00710
Organism: Mycoplasma phocae (Prokaryotes > Bacteria > Mycoplasmatota > Metamycoplasma)
Projected from a reference pathway through KEGG orthologs, so not all of it need apply to this organism.
Class: Metabolism > Energy metabolism

[Reductive pentose phosphate cycle (Calvin cycle) (module M00165, partly present)]
Step 1: CO2 + D-Ribulose 1,5-bisphosphate => 3-Phospho-D-glycerate. Reaction R00024. No gene is listed for this step.
Step 2: 3-Phospho-D-glycerate => 3-Phospho-D-glyceroyl phosphate. ATP + 3-Phospho-D-glycerate <=> ADP + 3-Phospho-D-glyceroyl phosphate (R01512, EC 2.7.2.3). Catalysed by phosphoglycerate kinase: pgk (DA803_00570).
Step 3: 3-Phospho-D-glyceroyl phosphate => D-Glyceraldehyde 3-phosphate. D-Glyceraldehyde 3-phosphate + Orthophosphate + NAD+ <=> 3-Phospho-D-glyceroyl phosphate + NADH + H+ (R01061, EC 1.2.1.12). Catalysed by glyceraldehyde 3-phosphate dehydrogenase (phosphorylating): gap (DA803_02545).
Step 4: D-Glyceraldehyde 3-phosphate <=> Glycerone phosphate (R01015, EC 5.3.1.1). Catalysed by triosephosphate isomerase (TIM): DA803_00900.
Step 5: D-Glyceraldehyde 3-phosphate + Glycerone phosphate => D-Fructose 1,6-bisphosphate. D-Fructose 1,6-bisphosphate <=> Glycerone phosphate + D-Glyceraldehyde 3-phosphate (R01068, EC 4.1.2.13). Catalysed by fructose-bisphosphate aldolase, class II: DA803_01295.
Step 6: D-Fructose 1,6-bisphosphate => D-Fructose 6-phosphate. Reaction R00762. No gene is listed for this step.
Step 7: D-Fructose 6-phosphate + D-Glyceraldehyde 3-phosphate <=> D-Erythrose 4-phosphate + D-Xylulose 5-phosphate (R01067, EC 2.2.1.1). Catalysed by transketolase: DA803_01415.
Step 8: D-Erythrose 4-phosphate + Glycerone phosphate => Sedoheptulose 1,7-bisphosphate. Sedoheptulose 1,7-bisphosphate <=> Glycerone phosphate + D-Erythrose 4-phosphate (R01829, EC 4.1.2.13). Catalysed by fructose-bisphosphate aldolase, class II: DA803_01295.
Step 9: From the product of step 7: D-Erythrose 4-phosphate + D-Fructose 6-phosphate => Sedoheptulose 7-phosphate + D-Glyceraldehyde 3-phosphate. Reaction R08575. No gene is listed for this step.
Step 10: From the product of step 8: Sedoheptulose 1,7-bisphosphate => Sedoheptulose 7-phosphate. Reaction R01845. No gene is listed for this step.
Step 11: Sedoheptulose 7-phosphate + D-Glyceraldehyde 3-phosphate <=> D-Ribose 5-phosphate + D-Xylulose 5-phosphate (R01641, EC 2.2.1.1). Catalysed by transketolase: DA803_01415.
Step 12: D-Ribose 5-phosphate <=> D-Ribulose 5-phosphate (R01056, EC 5.3.1.6). Catalysed by ribose 5-phosphate isomerase B: DA803_01945.
Step 13: From the product of step 11: D-Xylulose 5-phosphate => D-Ribulose 5-phosphate. D-Ribulose 5-phosphate <=> D-Xylulose 5-phosphate (R01529, EC 5.1.3.1). Catalysed by ribulose-phosphate 3-epimerase: DA803_03085.
Step 14: D-Ribulose 5-phosphate => D-Ribulose 1,5-bisphosphate. Reaction R01523. No gene is listed for this step.
